Tyrosine metabolism - Papilio polytes (common Mormon)
KEGG pathway ppot00350
Organism: Papilio polytes (common Mormon) (Eukaryotes > Animals > Insects > Lepidoptera)
Projected from a reference pathway through KEGG orthologs, so not all of it need apply to this organism.
Class: Metabolism > Amino acid metabolism

Tyrosine degradation, tyrosine => homogentisate (module M00044, complete in this genome):
1) L-Tyrosine <=> 3-(4-Hydroxyphenyl)pyruvate. L-Tyrosine + 2-Oxoglutarate <=> 3-(4-Hydroxyphenyl)pyruvate + L-Glutamate (R00734, EC 2.6.1.1, 2.6.1.5). Catalysed by tyrosine aminotransferase: Tat (106099849); aspartate aminotransferase, cytoplasmic: 106109929; aspartate aminotransferase, mitochondrial: Got2 (106099656).
2) 3-(4-Hydroxyphenyl)pyruvate => Homogentisate. 3-(4-Hydroxyphenyl)pyruvate + Oxygen <=> Homogentisate + CO2 (R02521, EC 1.13.11.27). Catalysed by 4-hydroxyphenylpyruvate dioxygenase: 106107525, 106107558.
3) Homogentisate => 4-Maleylacetoacetate. Homogentisate + Oxygen <=> 4-Maleylacetoacetate (R02519, EC 1.13.11.5). Catalysed by homogentisate 1,2-dioxygenase: hgo (106105210).
4) 4-Maleylacetoacetate <=> 4-Fumarylacetoacetate (R03181, EC 5.2.1.2). Catalysed by maleylacetoacetate isomerase: GSTz2 (106107805), GSTz1 (106110468).
5) 4-Fumarylacetoacetate => Acetoacetate + Fumarate. Acetoacetate + Fumarate <=> 4-Fumarylacetoacetate + H2O (R01364, EC 3.7.1.2). Catalysed by fumarylacetoacetase: Faa (106105198).

Catecholamine biosynthesis, tyrosine => dopamine => noradrenaline => adrenaline (module M00042, partly present):
1) L-Tyrosine => 3,4-Dihydroxy-L-phenylalanine. Tetrahydrobiopterin + L-Tyrosine + Oxygen <=> 3,4-Dihydroxy-L-phenylalanine + Dihydrobiopterin + H2O (R01815, EC 1.14.16.2). Catalysed by tyrosine 3-monooxygenase: ple (106104489).
2) 3,4-Dihydroxy-L-phenylalanine => Dopamine. 3,4-Dihydroxy-L-phenylalanine <=> Dopamine + CO2 (R02080, EC 4.1.1.28). Catalysed by aromatic-L-amino-acid/L-tryptophan decarboxylase: 106099638, amd (106099799).
3) Dopamine => L-Noradrenaline. Dopamine + 2 Ascorbate + Oxygen <=> L-Noradrenaline + 2 Monodehydroascorbate + H2O (R02535, EC 1.14.17.1). Catalysed by dopamine beta-monooxygenase: Tbh (106108479).
4) L-Noradrenaline => L-Adrenaline. Reaction R02533. No gene is listed for this step.

Further reactions:
  L-Dopachrome <=> 5,6-Dihydroxyindole-2-carboxylate (R03673, EC 5.3.3.12). Catalysed by dopachrome tautomerase: 106103071, 106103072.
  L-Tyrosine => Tyramine. L-Tyrosine <=> Tyramine + CO2 (R00736, EC 4.1.1.28). Catalysed by aromatic-L-amino-acid/L-tryptophan decarboxylase: 106099638, amd.
  Tyramine => 4-Hydroxyphenylacetaldehyde. Tyramine + H2O + Oxygen <=> 4-Hydroxyphenylacetaldehyde + Ammonia + Hydrogen peroxide (R02382, EC 1.4.3.4). Catalysed by monoamine oxidase: shps (106099248).
  3-(4-Hydroxyphenyl)pyruvate <=> 2-Hydroxy-3-(4-hydroxyphenyl)propenoate (R03342, EC 5.3.2.1). Catalysed by phenylpyruvate tautomerase: Mif (106109840), 106110283.
  Dopamine => 3,4-Dihydroxyphenylacetaldehyde. Dopamine + H2O + Oxygen <=> 3,4-Dihydroxyphenylacetaldehyde + Ammonia + Hydrogen peroxide (R04300, EC 1.4.3.4). Catalysed by monoamine oxidase: shps.
  3-Methoxytyramine => 3-Methoxy-4-hydroxyphenylacetaldehyde. 3-Methoxytyramine + H2O + Oxygen <=> 3-Methoxy-4-hydroxyphenylacetaldehyde + Hydrogen peroxide + Ammonia (R04890, EC 1.4.3.4). Catalysed by monoamine oxidase: shps.
  L-Noradrenaline => 3,4-Dihydroxymandelaldehyde. L-Noradrenaline + H2O + Oxygen <=> 3,4-Dihydroxymandelaldehyde + Ammonia + Hydrogen peroxide (R02532, EC 1.4.3.4). Catalysed by monoamine oxidase: shps.
  L-Normetanephrine => 3-Methoxy-4-hydroxyphenylglycolaldehyde. L-Normetanephrine + H2O + Oxygen <=> 3-Methoxy-4-hydroxyphenylglycolaldehyde + Ammonia + Hydrogen peroxide (R04893, EC 1.4.3.4). Catalysed by monoamine oxidase: shps.
  L-Adrenaline => 3,4-Dihydroxymandelaldehyde. L-Adrenaline + H2O + Oxygen <=> 3,4-Dihydroxymandelaldehyde + Methylamine + Hydrogen peroxide (R02919, EC 1.4.3.4). Catalysed by monoamine oxidase: shps.
  L-Metanephrine => 3-Methoxy-4-hydroxyphenylglycolaldehyde. L-Metanephrine + H2O + Oxygen <=> 3-Methoxy-4-hydroxyphenylglycolaldehyde + Hydrogen peroxide + Methylamine (R04894, EC 1.4.3.4). Catalysed by monoamine oxidase: shps.
  3,4-Dihydroxyphenylethyleneglycol <=> 3,4-Dihydroxymandelaldehyde. 3,4-Dihydroxyphenylethyleneglycol + NAD+ <=> 3,4-Dihydroxymandelaldehyde + NADH + H+ (R04880, EC 1.1.1.1). Catalysed by S-(hydroxymethyl)glutathione dehydrogenase / alcohol dehydrogenase: Fdh (106101683).

Other genes on the map:
  Tdc2 (106109234): tyrosine decarboxylase isoform X1 [K22329; EC 4.1.1.25]

Modules complete in this genome:
  Tyrosine degradation, tyrosine => homogentisate (M00044)
